Target: Bcas3
Organism: Rattus norvegicus (translated from human by orthology)
Evidence: text mining, prediction, high-throughput screens or automatic expansion of pathway diagrams; not curated as such by hand
Identifier: A0A8I6GK77

Text-mined or predicted regulation:
Esr1 induces transcription of Bcas3 [ExTRI, GEREDB, PAZAR, ReMap, DoRothEA confidence B; PMID 16617102, 17505058]
A0A0G2JSI8 regulates transcription of Bcas3 [HTRIdb, ReMap, DoRothEA confidence D; PMID 20610535]
A6IUK8 regulates transcription of Bcas3 [HTRIdb, ReMap, DoRothEA confidence D; PMID 21245298]
Fos (Protein c-Fos) regulates transcription of Bcas3 [ENCODE-proximal, PAZAR, DoRothEA confidence D; PMID 20139302]
Transcription factors without a cited paper, each regulates transcription of Bcas3: A0A8I5ZMQ8 [ENCODE-proximal, PAZAR, DoRothEA confidence D]; A0A8I6ADX8, A0A8I6APA0, A6HB98, A6HC66, A6HID6, A6JCE7, A6JDG0, A6JXS1, A6K7B1, Arnt, Ascl1, Bmal1, Cdx2, Cebpb, Cebpz, Creb1, Cux1, Eomes, Esrra, Etv6, Fli1, Fosl2, Foxm1, Foxo1, Gata1, Gata4, Gtf2b, Hsf1, Mafb, Mbd1, Mbd3, Meis1, Ncoa2, Ncoa3, Nfic, Nme2, Nr2f1, Nr2f2, Nr2f6, Nr3c1, Nr5a2, Onecut1, Pax8, Pgr, Rxra, Setdb1, Smad1, Sox10, Sox11, Tcf12, Tcf7, Tcf7l2, Tead4, Terf1, Tfap2a, Twist1, Zbtb16, Zc3h8, Zfp644, Zkscan1, Znf143 [ReMap, DoRothEA confidence D]; A6IHU9, Egr1, Epas1, Ets1, Mitf, Prdm14, Runx1, Tal1 [PAZAR, DoRothEA confidence D]; A6JMJ5, Irf3, Maff [JASPAR, ReMap, DoRothEA confidence C]; Ep300 [ENCODE-distal]; Foxp1 [HOCOMOCO, JASPAR, PAZAR, ReMap, DoRothEA confidence B]; Gata2, Hnf4a, Tfap2c, Tp53 [PAZAR, ReMap, DoRothEA confidence B]; Gata6, Hnf4g, Mef2a [HOCOMOCO, JASPAR, ReMap, DoRothEA confidence C]; Max, Sp1 [ENCODE-proximal]; Myc, Nfya, Nfyb [ENCODE-proximal, ReMap, DoRothEA confidence D]; Nfe2l1, Sp2 [ARACNe-GTEx, ReMap, DoRothEA confidence C]; Smad4 [HOCOMOCO, ReMap, DoRothEA confidence C]